Organism: Fimbriimonas ginsengisoli Gsoil 348. Proteins placed by automatic annotation (unreviewed entries).

Sub-pathway: 5-phospho-alpha-D-ribose 1-diphosphate from D-ribose 5-phosphate (route I)
Step 1 of 1: ribose-phosphate diphosphokinase (EC 2.7.6.1). Genes: prs (OP10G_4672, A0A068NYE1)
  D-ribose 5-phosphate + ATP = 5-phospho-alpha-D-ribose 1-diphosphate + AMP + H(+) [RHEA:15609]

Pathway: 5-phospho-alpha-D-ribose 1-diphosphate biosynthesis (metabolic intermediate biosynthesis) in Fimbriimonas ginsengisoli Gsoil 348.
